MapMan bin: Cell division > cell cycle organisation > chromosome segregation > centromere assembly and maintenance > centromere maintenance factor (GIP)
Species: Glycine max
Database: MapMan bin assignment (MapMan store resource 533)
Identifier: 13.2.3.2.2
Parent bin: Cell division > cell cycle organisation > chromosome segregation > centromere assembly and maintenance

Genes assigned to this bin (3):
- glyma.03g125300
- LOC100527900 (mitotic-spindle organizing protein 1B)
- LOC100799119 (mitotic-spindle organizing protein 1B)
